Organism: Penicillium roqueforti FM164. Proteins placed by automatic annotation (unreviewed entries).

Member: ribonucleoside-diphosphate reductase (EC 1.17.4.1). Genes: rnr-1 (PROQFM164_S01g001753, W6QEC7)
  a 2'-deoxyribonucleoside 5'-diphosphate + [thioredoxin]-disulfide + H2O = a ribonucleoside 5'-diphosphate + [thioredoxin]-dithiol [RHEA:23252]

Pathway: DNA replication (genetic information processing) in Penicillium roqueforti FM164.
